L-valine biosynthesis in Chryseobacterium koreense CCUG 49689

Class: Amino-acid biosynthesis. Proteins placed by automatic annotation (unreviewed entries).

Sub-pathway: L-valine from pyruvate
Step 4 of 4: branched-chain-amino-acid transaminase (EC 2.6.1.42). Genes: ACM44_14410 (A0A0J7IVN8)
  L-isoleucine + 2-oxoglutarate = (S)-3-methyl-2-oxopentanoate + L-glutamate [RHEA:24801]
  L-leucine + 2-oxoglutarate = 4-methyl-2-oxopentanoate + L-glutamate [RHEA:18321]
  L-valine + 2-oxoglutarate = 3-methyl-2-oxobutanoate + L-glutamate [RHEA:24813]
